Clusters of the STRING functional association network
Organism: Gallus gallus

Mixed, incl. Protein kinase D signaling, and Zonula adherens: LARP6, PRKD1, DNAAF2, PLEKHA7, NFAM1
Histone H3-K9 demethylation, and Histone H3-K36 demethylation: JMJD4, KDM8, KDM3B, KDM4A, C5H14ORF169, KDM4C, KDM3A, PRDM2, KDM7A, ADPRHL
Histone H3-tri/dimethyl-lysine-9 demethylase activity, and Histone H3-di/monomethyl-lysine-9 demethylase activity: KDM3B, KDM4A, KDM4C, PRDM2, ADPRHL
JmjC domain, and Histone H4-K20 demethylation: JMJD4, KDM8, C5H14ORF169, KDM3A, KDM7A
Mostly uncharacterized, incl. Xanthine/uracil permease, and FAM181: TOB1, TMEFF2, C18orf21, TBX15, PRSS23, PRKCDBP, NABP1, ANKRD52, STK17B, HEBP2, TSSK6L2, SLC23A2, FAM181B
Mixed, incl. Xanthine/uracil permease, and SOUL heme-binding protein: TOB1, C18orf21, ANKRD52, STK17B, HEBP2, SLC23A2
Mixed, incl. FAM181, and PTRF/SDPR family: PRSS23, PRKCDBP, NABP1, TSSK6L2, FAM181B
Mixed, incl. TNFs bind their physiological receptors, and Thyroid hormone-inducible hepatic protein Spot 14: GINM1, KIAA1524, TMPRSS7, EDAR, TRAT1, MORC2, SH2D1B, CSDC2, MID1IP1, EDARADD, EDA, ANKRD33B, EDA2R, ANO1, S100A14, CLCN2, THRSPB, LETMD1, PJA2
TNFs bind their physiological receptors, and Thyroid hormone-inducible hepatic protein Spot 14: GINM1, EDAR, MID1IP1, EDARADD, EDA, ANKRD33B, EDA2R, S100A14, THRSPB, PJA2
Tube lumen cavitation, and TNFs bind their physiological receptors: EDAR, EDARADD, EDA, ANKRD33B, EDA2R
Thyroid hormone-inducible hepatic protein Spot 14, and Regulation of monocyte chemotaxis: GINM1, MID1IP1, S100A14, THRSPB, PJA2
Mixed, incl. Histidine kinase-, DNA gyrase B-, and HSP90-like ATPase, and Negative regulation of receptor recycling: KIAA1524, TMPRSS7, TRAT1, MORC2, SH2D1B
Mostly uncharacterized, incl. RAVE complex, and Calcium activated cation channel activity: RCC1L, ROGDI, GOLGA3, RNPC3, CMTM4, C13H5orf15, SLC30A2, CDKN2AIP, TMEM61, CNPPD1, TMEM260, C22orf23, FAM114A1, UBE3B, SMIM14, WDR44, TMEM156, NHSL2, AP1AR, XG, RER1, TBC1D1, SAMD4B, ARFGEF1, DNAJC5, KLHL5, WDR7, POLR2M, KLF3, FHL3, MYZAP, HEATR8L3, OXR1, DMXL1, BRSK1, ENSGALP00000068419, RIPOR1, CALN1, SLC23A3, AAMDC, KCNN1, TMEM63C
Mostly uncharacterized, incl. RAVE complex, and Calcium activated cation channel activity: ROGDI, GOLGA3, RNPC3, CMTM4, SLC30A2, FAM114A1, SMIM14, WDR44, TMEM156, NHSL2, AP1AR, TBC1D1, SAMD4B, ARFGEF1, DNAJC5, KLHL5, WDR7, POLR2M, KLF3, FHL3, MYZAP, OXR1, DMXL1, BRSK1, RIPOR1, AAMDC, KCNN1, TMEM63C
Mostly uncharacterized, incl. U12 snRNA binding, and Domain of unknown function (DUF3350): GOLGA3, RNPC3, SLC30A2, FAM114A1, SMIM14, TMEM156, TBC1D1, SAMD4B, KLHL5, KLF3, FHL3, BRSK1, RIPOR1, AAMDC, TMEM63C
Mixed, incl. Domain of unknown function (DUF3350), and Protein of unknown function (DUF719): SLC30A2, FAM114A1, SMIM14, TMEM156, TBC1D1
Mixed, incl. U12 snRNA binding, and Microtubule cytoskeleton organization involved in establishment of planar polarity: GOLGA3, RNPC3, SAMD4B, KLHL5, BRSK1, RIPOR1, TMEM63C
S-adenosylmethionine metabolic process, and Methanethiol oxidase activity: AHCYL2, TAT, MAT2B, MAT1A, BHMT2, MAT2A, AHCY, AHCYL1, SELENBP1L3-3, SELENBP1, MAT2A-2, LOC107049542, CBSL
Mixed, incl. RAVE complex, and Calmodulin binding domain: ROGDI, CMTM4, WDR44, NHSL2, AP1AR, ARFGEF1, DNAJC5, WDR7, POLR2M, MYZAP, OXR1, DMXL1, KCNN1
Mixed, incl. Negative regulation of receptor recycling, and NHS-like: CMTM4, WDR44, NHSL2, AP1AR, ARFGEF1
Mixed, incl. RAVE complex, and Calmodulin binding domain: ROGDI, DNAJC5, WDR7, OXR1, DMXL1, KCNN1
Adenosylhomocysteinase activity, and Cysteine biosynthesis: AHCYL2, BHMT2, AHCY, AHCYL1, CBSL
Mixed, incl. Synaptobrevin 2-SNAP-25-syntaxin-1a-complexin I complex, and Permease family: RCC1L, CNPPD1, TMEM260, C22orf23, UBE3B, RER1, HEATR8L3, ENSGALP00000068419, CALN1, SLC23A3
Mixed, incl. Synaptobrevin 2-SNAP-25-syntaxin-1a-complexin I complex, and Protein kinase A signaling: RCC1L, C22orf23, UBE3B, HEATR8L3, CALN1
Mixed, incl. Permease family, and Carnitine transmembrane transporter activity: CNPPD1, TMEM260, RER1, ENSGALP00000068419, SLC23A3
Mixed, incl. Drug metabolism - other enzymes, and peptidyl-L-cysteine S-palmitoylation: SPPL2C, SMPDL3B, FAM78B, OGFOD1, FAM78A, NAT, PNAT10, TESK2, LRFN5, ZDHHC18, LIMD2, CES1L2, IRF2BPL, ENSGALP00000046712, MARCHF4, LOC769704, PCDHGA2, ZDHHC14, TMEM131, MIDN, ENSGALP00000065900, ENSGALP00000066183, ENSGALP00000066347, PNAT3, TOX, AMIGO3, RIPPLY3, ENSGALP00000070029, ENSGALP00000070126, MAMDC4, CES1L1, SPATA5, ENSGALP00000071830, ENSGALP00000072080, PCDHGA2-2, MDGA2, ENSGALP00000074158, LPO
Mixed, incl. peptidyl-L-cysteine S-palmitoylation, and Transcription Regulator: SPPL2C, SMPDL3B, FAM78B, OGFOD1, LRFN5, ZDHHC18, LIMD2, IRF2BPL, MARCHF4, PCDHGA2, ZDHHC14, TMEM131, MIDN, TOX, AMIGO3, RIPPLY3, ENSGALP00000070029, SPATA5, PCDHGA2-2, MDGA2
peptidyl-L-cysteine S-palmitoylation, and Heterophilic cell-cell adhesion via plasma membrane cell adhesion molecules: ZDHHC18, PCDHGA2, ZDHHC14, TMEM131, AMIGO3, ENSGALP00000070029
Mixed, incl. Transcription Regulator, and Positive regulation of DNA demethylation: OGFOD1, LRFN5, IRF2BPL, MARCHF4, MIDN, TOX, RIPPLY3, MDGA2
Mixed, incl. N-acetyltransferase, and Carboxylesterase family: FAM78A, NAT, PNAT10, CES1L2, ENSGALP00000046712, LOC769704, ENSGALP00000065900, ENSGALP00000066183, ENSGALP00000066347, PNAT3, ENSGALP00000070126, CES1L1, ENSGALP00000072080, ENSGALP00000074158, LPO
N-acetyltransferase, and Alpha/beta hydrolase fold: NAT, PNAT10, CES1L2, LOC769704, PNAT3, CES1L1, LPO
Mixed, incl. Neuroligin family protein binding, and Carboxylesterase family: FAM78A, ENSGALP00000065900, ENSGALP00000066183, ENSGALP00000070126, ENSGALP00000072080, ENSGALP00000074158
Mostly uncharacterized, incl. Homeobox KN domain, and Kelch: EPB41L4A, KLHDC8A, PLPBP, FAM57A, SLC25A36, ZNF326, TBC1D20, LOC430697, CAND2, SORCS1, NBEAL1, PPP2R3C, ZBTB18, AGTPBP1, CKAP4, ZDHHC2, PROM1, SLC44A1, GRK4, PNRC1, PKNOX1, PRRG1, KLHL35, SPDYA, SNX24, GUCA1C, TGIF2, TOPORS, C7H2ORF76, KBTBD11, ZNF804A, TFAP4, TGIF1, GMEB1, PIM1, NFIC, ARHGEF37, SP5, FOXN3, TMC7, PHACTR4, ZC3H12B, SLC4A5, PKNOX2, PATZ1, CYP20A1, GSC2, RFFL, MAP10, HEATR3, LRRIQ1, KLF8, KLHL24, LACC1, SERINC5
Mostly uncharacterized, incl. Surfactant metabolism, and Prominin: PLPBP, SLC25A36, ZNF326, TBC1D20, CAND2, SORCS1, NBEAL1, PPP2R3C, AGTPBP1, CKAP4, ZDHHC2, PROM1, SLC44A1, GRK4, PRRG1, TOPORS, ZNF804A, SP5, FOXN3, PHACTR4, SLC4A5, CYP20A1, RFFL, HEATR3, KLHL24, LACC1, SERINC5
Mostly uncharacterized, incl. Surfactant metabolism, and Guanosine phosphorylase activity: PLPBP, SLC25A36, ZNF326, NBEAL1, PPP2R3C, CKAP4, ZDHHC2, SLC44A1, GRK4, PRRG1, ZNF804A, SP5, CYP20A1, RFFL, HEATR3, KLHL24, LACC1, SERINC5
Mostly uncharacterized, incl. Guanosine phosphorylase activity, and Domain of unknown function (DUF4800): PLPBP, NBEAL1, PPP2R3C, CKAP4, ZDHHC2, GRK4, CYP20A1, HEATR3, KLHL24, LACC1, SERINC5
Mixed, incl. GPCR kinase, and Serine incorporator (Serinc): PPP2R3C, GRK4, HEATR3, KLHL24, SERINC5
Mixed, incl. RPEL repeat, and Sodium bicarbonate cotransporter: TBC1D20, AGTPBP1, TOPORS, PHACTR4, SLC4A5
Mixed, incl. Homeobox KN domain, and Kelch: EPB41L4A, KLHDC8A, FAM57A, LOC430697, ZBTB18, PNRC1, PKNOX1, KLHL35, SPDYA, SNX24, GUCA1C, TGIF2, KBTBD11, TFAP4, TGIF1, GMEB1, PIM1, NFIC, ARHGEF37, TMC7, ZC3H12B, PKNOX2, PATZ1, GSC2, MAP10, LRRIQ1, KLF8
Mixed, incl. Homeobox KN domain, and TMC domain: EPB41L4A, FAM57A, LOC430697, ZBTB18, PNRC1, PKNOX1, SNX24, GUCA1C, TGIF2, TGIF1, GMEB1, PIM1, NFIC, ARHGEF37, TMC7, ZC3H12B, PKNOX2, GSC2, LRRIQ1, KLF8
